DNA damage response > base excision repair (BER) > apurinic/apyrimidinic (AP) endonuclease activities > AP-endonuclease (APE1)
Selaginella moellendorffii, MapMan bin assignment (PLAZA 5.0)

Identifier: 14.5.10.1
Parent bin: DNA damage response > base excision repair (BER) > apurinic/apyrimidinic (AP) endonuclease activities

Genes assigned to this bin (1):
- SMO133G0041
